AGORA2 Bacillus endophyticus 2102, a genome-scale metabolic model of Bacillus endophyticus 2102: subsystems with one or two reactions

Methane metabolism
1. 6-phospho-3-hexuloisomerase, EC 5.3.1.27
   D-arabino-6-Phospho-hex-3-ulose <-> D-Fructose 6-phosphate  (cytosol)
   Genes: (g.25385.CDS.2610 or g.25385.CDS.3784) or g.25385.CDS.4857

Phosphonate and phosphinate metabolism
1. 2 aminoethylphosphonate pyruvate transaminase, EC 2.6.1.37
   (2-Aminoethyl)phosphonate + Pyruvate -> L-alanine + Phosphonoacetaldehyde  (cytosol)
   Genes: g.25385.CDS.928

Oxidative phosphorylation
1. Cytochrome Cbb3 oxidase (Ubiquinol), EC 1.10.3.10
   4 H+ [cytosol] + 0.5 O2 [cytosol] + Ubiquinol-8 [cytosol] -> H2O [cytosol] + 4 H+ [extracellular space] + Ubiquinone-8 [cytosol]
   Genes: 1196029.3.2528_5.peg or 1196029.3.2529_6.peg or 1196029.3.2530_7.peg or 1196029.3.2531_8.peg
2. Inorganic Diphosphatase, EC 3.6.1.1
   H2O + Diphosphate -> H+ + 2 phosphate  (cytosol)
   Genes: g.25385.CDS.3355

Others
1. NG,NG-Dimethyl-L-arginine dimethylamidohydrolase, EC 3.5.3.18
   NG,NG-Dimethyl-L-arginine + H2O <-> L-citrulline + Dimethylamine  (cytosol)
   Genes: g.25385.CDS.3501
2. Malonate decarboxylase, EC 4.1.1.89
   Malonate + H+ -> Acetate + CO2  (cytosol)
   Genes: g.25385.CDS.2990 and g.25385.CDS.2378 and g.25385.CDS.2878 and unknown gene and g.25385.CDS.2053 and g.25385.CDS.2878 and g.25385.CDS.2771

tRNA Charging
1. glutamyl-tRNA reductase, EC 1.2.1.70
   L-Glutamyl-tRNA(Glu) + H+ + NADPH -> L-Glutamate 1-semialdehyde + NADP+ + tRNA (Glu)  (cytosol)
   Genes: g.25385.CDS.363
2. Glutamyl-tRNA synthetase, EC 6.1.1.17
   ATP + L-glutamate + tRNA (Glu) -> AMP + L-Glutamyl-tRNA(Glu) + Diphosphate  (cytosol)
   Genes: g.25385.CDS.3809

Miscellaneous
1. Carboxylic Acid Dissociation, EC 4.2.1.1
   CO2 + H2O <-> H+ + Bicarbonate  (cytosol)
   Genes: g.25385.CDS.2269 or g.25385.CDS.988
2. Peroxidase (Multiple Substrates), EC 1.11.1.21, 1.11.1.6, 1.11.1.7
   Hydrogen peroxide + methanol -> formaldehyde + 2 H2O  (cytosol)
   Genes: g.25385.CDS.2692 or g.25385.CDS.3962 or g.25385.CDS.4534 or g.25385.CDS.2847 or g.25385.CDS.5049

Biosynthesis of siderophore group nonribosomal peptides
1. isochorismatase, EC 3.3.2.1
   H2O + Isochorismate -> 2,3-Dihydro-2,3-dihydroxybenzoate + Pyruvate  (cytosol)
   Genes: g.25385.CDS.1878 or g.25385.CDS.886
2. Isochorismate pyruvate-lyase (salicylate-forming), EC 4.1.99.-
   Isochorismate -> Pyruvate + Salicylic acid, o-Hydroxybenzoic acid  (cytosol)
   Genes: g.25385.CDS.2262

Squalene and cholesterol synthesis
1. Isopentenyl-Diphosphate D-Isomerase, EC 5.3.3.2
   Isopentenyl diphosphate <-> Dimethylallyl diphosphate  (cytosol)
   Genes: g.25385.CDS.2011 or g.25385.CDS.1110
2. Mevalonate Kinase (ATP) Cytosol
   ATP + (R)-mevalonate -> (R)-5-phosphonatomevalonate(3-) + ADP + H+  (cytosol)
   Genes: g.25385.CDS.3291 or g.25385.CDS.3710 or g.25385.CDS.4241

Lipopolysaccharide biosynthesis
1. 3-deoxy-manno-octulosonate cytidylyltransferase, EC 2.7.7.38
   CTP + 3-Deoxy-D-manno-2-octulosonate -> CMP-3-deoxy-D-manno-octulosonate + Diphosphate  (cytosol)
   Genes: g.25385.CDS.1431
2. dTDP-4-dehydrorhamnose reductase, reversible, EC 1.1.1.133
   dTDP-4-dehydro-6-deoxy-L-mannose(2-) + H+ + NADPH <-> dTDP-L-rhamnose + NADP+  (cytosol)
   Genes: g.25385.CDS.782 or g.25385.CDS.782

Taurine and hypotaurine metabolism
1. 3-Sulfoalanine Carboxy-Lyase, EC 4.1.1.15, 4.1.1.29
   L-cysteate(1-) + H+ -> CO2 + Taurine  (cytosol)
   Genes: g.25385.CDS.2359 or g.25385.CDS.4865

Naphthalene degradation
1. Spore photoproduct lyase (EC 4.1.99.-)
   2-Methylnaphthalene + Fumarate -> Naphthyl-2-methyl-succinic acid  (cytosol)
   Genes: g.25385.CDS.2262
2. Acetyl-CoA:acetoacetyl-CoA transferase, alpha subunit (EC 2.8.3.8), EC 2.8.3.-
   Naphthyl-2-methyl-succinic acid + Succinyl-CoA <-> Naphthyl-2-methyl-succinyl-CoA + Succinate  (cytosol)
   Genes: (g.25385.CDS.2824 or g.25385.CDS.2672) and g.25385.CDS.2883

Aminophosphonate metabolism
1. phosphonoacetaldehyde hydrolase, EC 3.11.1.1
   H2O + Phosphonoacetaldehyde -> Acetaldehyde + phosphate  (cytosol)
   Genes: g.25385.CDS.596

Vitamin A metabolism
1. Retinol Dehydrogenase (All-Trans), EC 1.1.1.1, 1.1.1.105
   NAD+ + All-trans-Retinol <-> H+ + NADH + All-trans-Retinal  (cytosol)
   Genes: g.25385.CDS.3659 or g.25385.CDS.3294 or g.25385.CDS.3604 or g.25385.CDS.3973 or g.25385.CDS.3528 or g.25385.CDS.595 or g.25385.CDS.4234
2. Retinal Dehydrogenase, EC 1.2.1.36
   H2O + NAD+ + All-trans-Retinal -> 2 H+ + NADH + all-trans-retinoate  (cytosol)
   Genes: g.25385.CDS.3576

Lipoate metabolism
1. RE1944, EC 2.3.1.65
   ATP + Lipoate <-> lipoyl-AMP(1-) + Diphosphate  (cytosol)
   Genes: g.25385.CDS.4565 or g.25385.CDS.1731 or g.25385.CDS.3095

Carbon fixation in photosynthetic organisms
1. Sedoheptulose 1,7-bisphosphate 1-phosphohydrolase
   H2O + Sedoheptulose 1,7-bisphosphate -> phosphate + Sedoheptulose 7-phosphate  (cytosol)
   Genes: g.25385.CDS.555 or g.25385.CDS.3336

Nucleotide sugar metabolism
1. DTDPglucose 4, 6-Dehydratase, EC 4.2.1.46
   dTDP-glucose(2-) -> dTDP-4-dehydro-6-deoxy-alpha-D-glucose(2-) + H2O  (cytosol)
   Genes: g.25385.CDS.1607

CoA catabolism
1. ATP:Pantothenate 4-Phosphotransferase, EC 2.7.1.33
   N-[(R)-pantothenoyl]-L-cysteinate + ATP <-> N-((R)-4-Phosphopantothenoyl)-L-cysteine + ADP + H+  (cytosol)
   Genes: g.25385.CDS.4484

Bile acid synthesis
1. Alcohol Dehydrogenase Bile Acid Biosynthesis
   NAD+ + 5beta-cholestane-3alpha,7alpha,26-triol <-> H+ + NADH + 3alpha,7alpha-dihydroxy-5beta-cholestan-26-al  (cytosol)
   Genes: g.25385.CDS.4234 or g.25385.CDS.595 or g.25385.CDS.3528 or g.25385.CDS.3973 or g.25385.CDS.3604 or g.25385.CDS.3659 or g.25385.CDS.3294